TRNA-queuosine biosynthesis in Paenibacillus stellifer

Class: tRNA modification. Proteins placed by automatic annotation (unreviewed entries).

Member: preQ1 synthase (EC 1.7.1.13). Genes: queF (PSTEL_15080, A0A089N609)
  7-aminomethyl-7-carbaguanine + 2 NADP(+) = 7-cyano-7-carbaguanine + 2 NADPH + 3 H(+) [RHEA:13409]
Member: tRNA-guanosine(34) preQ1 transglycosylase (EC 2.4.2.29). Genes: tgt (PSTEL_20370, A0A089M0T4)
  7-aminomethyl-7-carbaguanine + guanosine(34) in tRNA = 7-aminomethyl-7-carbaguanosine(34) in tRNA + guanine [RHEA:24104]
Member: S-adenosylmethionine:tRNA ribosyltransferase-isomerase (EC 2.4.99.17). Genes: queA (PSTEL_20375, A0A089N8J6)
  7-aminomethyl-7-carbaguanosine(34) in tRNA + S-adenosyl-L-methionine = epoxyqueuosine(34) in tRNA + adenine + L-methionine + 2 H(+) [RHEA:32155]
